EMBL GEMs Mycobacterium palustre DSM 44572: Exchange and demand reactions
Organism: Mycobacterium palustre DSM 44572
133 reactions.

Boundary reactions, extracellular space, both ways: D-Glucose; H2O; H+; L-Leucine; 4-Hydroxybenzoate; Chloride; L-Arabinose; 4-Aminobutanoate; Acetoacetate; Acetaldehyde; Acetate; Choline; N-Acetylmuramate; Phosphate; Acetyl-cystine-bimane; Adenosine; Inosine; Ammonium; Acetamide; L-Asparagine; D-Alanine; Glycine; L-Serine; L-Arginine; Allantoin; Maltose; Fe3+; L-Lysine; Ornithine; Potassium; L-Proline; Methanol; Bimane; Butanesulfonate; Butanesulfonate; Butyrate (n-C4:0); Benzoate; Calcium; 1,5-Diaminopentane; Cellulose (n=6 repeating units); Choline sulfate; Citrate; Magnesium; Mn2+; Co2+; Zinc; Formate; Oxalate; CO2; Carbon monoxide; L-Carnitine; Cytosine; Crotonobetaine; Cu2+; Cu+; Cyanate; O2; Cytidine; Deoxyadenosine; Decanoate (n-C10:0); Dodecanoate (n-C12:0); 2-Dehydro-3-deoxy-D-gluconate; D-Lactate; D-Serine; Octadecanoate (n-C18:0); Ethanolamine; Ethanesulfonate; Ethanesulfonate; Ethanol; H2; Fe2+; Enterochelin; Folate; D-Galactose; D-Gluconate; D-Glucuronate; Beta-1,3/1,4-glucan (Barley, n=6, Glc beta1->3,4 Glc); Beta-1,3/1,4-glucan (Barley, n=4, Glc beta1->3,4 Glc); D-Glyceraldehyde; Glycine betaine; Glycolate; Glycerol; Guanosine; Guanine; Hydrogen sulfide; 3-hydroxycinnamic acid; Protoheme; Hexanesulfonate; 4-Hydroxyphenylacetate; 3-(3-hydroxy-phenyl)propionate; Taurine; L-Isoleucine; Isethionic acid; Isethionate; Lactose; L-Lactate; Laminaribiose; Laminarin (n=30 repeat units, beta -1,3 glc); Maltoheptaose; Molybdate; Undecaprenyl-diphospho-N-acetylmuramoyl-(N-acetylglucosamine)-L-ala-D-glu-meso-2,6-diaminopimeloyl-D-ala-D-ala; Undecaprenyl diphosphate; Methanesulfonate; Nitrite; Nitrate; Nitric oxide; Undecaprenyl diphosphate galactose-rhamnose-mannose-abequose-acetyl; Octanoate (n-C8:0); Phthiocerol dimycocerosate A (Mtb); Propionate (n-C3:0); Pyridoxamine; Pyruvate; Sulfate; Urate; L-Valine; Spermidine; D-Ribose; Shikimate; Sulfur; Sulfoacetate; Sulfoacetate; Toluene; Trehalose; Thiosulfate; Undecaprenyl phosphate; Vanillate; Xanthosine; Xylotriose; D-Xylose; Xylobiose.

Boundary reactions, cytosol, leaves the system: 4-Hydroxy-benzyl alcohol; Bis-molybdopterin guanine dinucleotide; Siroheme.